Organism: Magnetofaba australis IT-1. Proteins placed by automatic annotation (unreviewed entries).

Sub-pathway: AMP from IMP
Step 1 of 2: adenylosuccinate synthase (EC 6.3.4.4). Genes: purA (MAIT1_02914, A0A1Y2K5A7)
  IMP + L-aspartate + GTP = N(6)-(1,2-dicarboxyethyl)-AMP + GDP + phosphate + 2 H(+) [RHEA:15753]
Step 2 of 2: adenylosuccinate lyase (EC 4.3.2.2). Genes: MAIT1_04084 (A0A1Y2K712)
  (2S)-2-[5-amino-1-(5-phospho-beta-D-ribosyl)imidazole-4-carboxamido]succinate = 5-amino-1-(5-phospho-beta-D-ribosyl)imidazole-4-carboxamide + fumarate [RHEA:23920]
  N(6)-(1,2-dicarboxyethyl)-AMP = fumarate + AMP [RHEA:16853]

Pathway: AMP biosynthesis via de novo pathway (purine metabolism) in Magnetofaba australis IT-1.
